A KEGG organism pathway
Organism: Trichormus variabilis (Prokaryotes > Bacteria > Cyanobacteriota > Trichormus)
Derived from the reference map by orthology, which does not show that the pathway is active here.

## Reaction sequence 1
(1) D-Glyceraldehyde 3-phosphate + Pyruvate <=> 1-Deoxy-D-xylulose 5-phosphate. Pyruvate + D-Glyceraldehyde 3-phosphate <=> 1-Deoxy-D-xylulose 5-phosphate + CO2 (R05636, EC 2.2.1.7). Catalysed by 1-deoxy-D-xylulose-5-phosphate synthase: Ava_4532.
(2) 1-Deoxy-D-xylulose 5-phosphate => 2-C-Methyl-D-erythritol 4-phosphate. 2-C-Methyl-D-erythritol 4-phosphate + NADP+ <=> 1-Deoxy-D-xylulose 5-phosphate + NADPH + H+ (R05688, EC 1.1.1.267). Catalysed by 1-deoxy-D-xylulose-5-phosphate reductoisomerase: Ava_1300.
(3) 2-C-Methyl-D-erythritol 4-phosphate => 4-(Cytidine 5'-diphospho)-2-C-methyl-D-erythritol. 2-C-Methyl-D-erythritol 4-phosphate + CTP <=> 4-(Cytidine 5'-diphospho)-2-C-methyl-D-erythritol + Diphosphate (R05633, EC 2.7.7.60). Catalysed by 2-C-methyl-D-erythritol 4-phosphate cytidylyltransferase: Ava_2414.
(4) 4-(Cytidine 5'-diphospho)-2-C-methyl-D-erythritol => 2-Phospho-4-(cytidine 5'-diphospho)-2-C-methyl-D-erythritol. 4-(Cytidine 5'-diphospho)-2-C-methyl-D-erythritol + ATP <=> 2-Phospho-4-(cytidine 5'-diphospho)-2-C-methyl-D-erythritol + ADP (R05634, EC 2.7.1.148). Catalysed by 4-diphosphocytidyl-2-C-methyl-D-erythritol kinase: Ava_4887.
(5) 2-Phospho-4-(cytidine 5'-diphospho)-2-C-methyl-D-erythritol => 2-C-Methyl-D-erythritol 2,4-cyclodiphosphate. 2-Phospho-4-(cytidine 5'-diphospho)-2-C-methyl-D-erythritol <=> 2-C-Methyl-D-erythritol 2,4-cyclodiphosphate + CMP (R05637, EC 4.6.1.12). Catalysed by 2-C-methyl-D-erythritol 2,4-cyclodiphosphate synthase: Ava_1811.
(6) 2-C-Methyl-D-erythritol 2,4-cyclodiphosphate => 1-Hydroxy-2-methyl-2-butenyl 4-diphosphate. 2-C-Methyl-D-erythritol 2,4-cyclodiphosphate + 2 Reduced ferredoxin <=> 1-Hydroxy-2-methyl-2-butenyl 4-diphosphate + H2O + 2 Oxidized ferredoxin (R08689, EC 1.17.7.1). Catalysed by (E)-4-hydroxy-3-methylbut-2-enyl-diphosphate synthase: Ava_0433. Alternatively: 1-Hydroxy-2-methyl-2-butenyl 4-diphosphate + H2O + Oxidized flavodoxin <=> 2-C-Methyl-D-erythritol 2,4-cyclodiphosphate + Reduced flavodoxin (R10859, EC 1.17.7.3). Catalysed by (E)-4-hydroxy-3-methylbut-2-enyl-diphosphate synthase: Ava_0433.
(7) 1-Hydroxy-2-methyl-2-butenyl 4-diphosphate => Isopentenyl diphosphate. 1-Hydroxy-2-methyl-2-butenyl 4-diphosphate + 2 Reduced ferredoxin + 2 H+ <=> Isopentenyl diphosphate + 2 Oxidized ferredoxin + H2O (R05884, EC 1.17.7.4). Catalysed by 4-hydroxy-3-methylbut-2-en-1-yl diphosphate reductase: Ava_2949.
(8) Isopentenyl diphosphate <=> Dimethylallyl diphosphate (R01123, EC 5.3.3.2). Catalysed by isopentenyl-diphosphate Delta-isomerase: Ava_2461.

## Reaction sequence 2
(1) Dimethylallyl diphosphate + Isopentenyl diphosphate => Geranyl diphosphate. Dimethylallyl diphosphate + Isopentenyl diphosphate <=> Diphosphate + Geranyl diphosphate (R01658, EC 2.5.1.1). Catalysed by geranylgeranyl diphosphate synthase, type II: Ava_2704.
(2) Geranyl diphosphate + Isopentenyl diphosphate => trans,trans-Farnesyl diphosphate. Geranyl diphosphate + Isopentenyl diphosphate <=> Diphosphate + trans,trans-Farnesyl diphosphate (R02003, EC 2.5.1.10). Catalysed by geranylgeranyl diphosphate synthase, type II: Ava_2704.
(3) trans,trans-Farnesyl diphosphate + Isopentenyl diphosphate => Geranylgeranyl diphosphate. trans,trans-Farnesyl diphosphate + Isopentenyl diphosphate <=> Diphosphate + Geranylgeranyl diphosphate (R02061, EC 2.5.1.29). Catalysed by geranylgeranyl diphosphate synthase, type II: Ava_2704.

## Further reactions
- trans-Anhydromevalonate 5-phosphate => Isopentenyl phosphate. trans-Anhydromevalonate 5-phosphate <=> Isopentenyl phosphate + CO2 (R12895, EC 4.1.1.126). Catalysed by flavin prenyltransferase: Ava_0550.
- 1-Hydroxy-2-methyl-2-butenyl 4-diphosphate => Dimethylallyl diphosphate. Dimethylallyl diphosphate + 2 Oxidized ferredoxin + H2O <=> 1-Hydroxy-2-methyl-2-butenyl 4-diphosphate + 2 Reduced ferredoxin + 2 H+ (R08210, EC 1.17.7.4). Catalysed by 4-hydroxy-3-methylbut-2-en-1-yl diphosphate reductase: Ava_2949.
- Geranyl diphosphate => all-trans-Nonaprenyl diphosphate. Geranyl diphosphate + 7 Isopentenyl diphosphate <=> all-trans-Nonaprenyl diphosphate + 7 Diphosphate (R09250, EC 2.5.1.84). Catalysed by all-trans-nonaprenyl-diphosphate synthase: Ava_1469.
- trans,trans-Farnesyl diphosphate => di-trans,poly-cis-Undecaprenyl diphosphate. trans,trans-Farnesyl diphosphate + 8 Isopentenyl diphosphate <=> di-trans,poly-cis-Undecaprenyl diphosphate + 8 Diphosphate (R06447, EC 2.5.1.31). Catalysed by undecaprenyl diphosphate synthase: Ava_0914, Ava_3455.
- Geranylgeranyl diphosphate => Phytyl diphosphate. Geranylgeranyl diphosphate + 3 H+ + 3 NADPH <=> Phytyl diphosphate + 3 NADP+ (R02063, EC 1.3.1.83). Catalysed by geranylgeranyl diphosphate/geranylgeranyl-bacteriochlorophyllide a reductase: Ava_1497.
- Geranylgeranyl diphosphate => all-trans-Nonaprenyl diphosphate. Geranylgeranyl diphosphate + 5 Isopentenyl diphosphate <=> all-trans-Nonaprenyl diphosphate + 5 Diphosphate (R09251, EC 2.5.1.85). Catalysed by all-trans-nonaprenyl-diphosphate synthase: Ava_1469.

The pathway described above: Terpenoid backbone biosynthesis - Trichormus variabilis
KEGG pathway ava00900
Class: Metabolism > Metabolism of terpenoids and polyketides

## Modules complete in this genome
- C10-C20 isoprenoid biosynthesis, bacteria (M00364)
- C5 isoprenoid biosynthesis, non-mevalonate pathway (M00096)
